Amino acid metabolism > biosynthesis > aspartate family > aspartate-derived amino acids > methionine > transsulfuration pathway > cystathionine beta-lyase
Ostreococcus lucimarinus, MapMan bin assignment (Mercator4 X4, Ensembl Plants 39)

Identifier: 4.1.2.2.6.1.2
Parent bin: Amino acid metabolism > biosynthesis > aspartate family > aspartate-derived amino acids > methionine > transsulfuration pathway

Genes assigned to this bin (1):
- CBL1 (cystathione beta lyase)
